Organism: Catenulispora acidiphila DSM 44928, genome GCF_000024025.1 (Actinomycetota); 10 of 11 orthologous groups of one pathway present.

- PrsA, Phosphoribosylpyrophosphate synthetase (COG0462; EC 2.7.6.1): CACI_RS00850 (WP_012784419.1, 326 aa), CACI_RS08620 (WP_012785944.1, 316 aa)
  D-ribose 5-phosphate + ATP = 5-phospho-alpha-D-ribose 1-diphosphate + AMP + H(+)
- HisG, ATP phosphoribosyltransferase (COG0040; EC 2.4.2.17): CACI_RS15465 (WP_012787314.1, 287 aa)
  1-(5-phospho-beta-D-ribosyl)-ATP + diphosphate = 5-phospho-alpha-D-ribose 1-diphosphate + ATP
- HisI2, Phosphoribosyl-ATP pyrophosphohydrolase (COG0140; EC 3.6.1.31): CACI_RS15455 (WP_041541771.1, 89 aa)
  1-(5-phospho-beta-D-ribosyl)-ATP + H2O = 1-(5-phospho-beta-D-ribosyl)-5'-AMP + diphosphate + H(+)
- HisI1, Phosphoribosyl-AMP cyclohydrolase (COG0139; EC 3.5.4.19): CACI_RS28315 (WP_015794302.1, 150 aa)
  1-(5-phospho-beta-D-ribosyl)-5'-AMP + H2O = 1-(5-phospho-beta-D-ribosyl)-5-[(5-phospho-beta-D-ribosylamino)methylideneamino]imidazole-4-carboxamide
- HisA, Phosphoribosylformimino-5-aminoimidazole carboxamide ribonucleotide (ProFAR) isomerase (COG0106; EC 5.3.1.16): CACI_RS28365 (WP_015794312.1, 243 aa)
  1-(5-phospho-beta-D-ribosyl)-5-[(5-phospho-beta-D-ribosylamino)methylideneamino]imidazole-4-carboxamide = 5-[(5-phospho-1-deoxy-D-ribulos-1-ylimino)methylamino]-1-(5-phospho-beta-D-ribosyl)imidazole-4-carboxamide
- HisF, Imidazole glycerol-phosphate, synthase subunit (COG0107; EC 4.3.2.10): CACI_RS28355 (WP_015794310.1, 262 aa)
  5-[(5-phospho-1-deoxy-D-ribulos-1-ylimino)methylamino]-1-(5-phospho-beta-D-ribosyl)imidazole-4-carboxamide + L-glutamine = D-erythro-1-(imidazol-4-yl)glycerol 3-phosphate + 5-amino-1-(5-phospho-beta-D-ribosyl)imidazole-4-carboxamide + L-glutamate + H(+)
- HisH, Imidazole glycerol-phosphate synthase, glutamine amidotransferase subunit (COG0118; EC 4.3.2.10): CACI_RS28370 (WP_015794313.1, 212 aa)
  5-[(5-phospho-1-deoxy-D-ribulos-1-ylimino)methylamino]-1-(5-phospho-beta-D-ribosyl)imidazole-4-carboxamide + L-glutamine = D-erythro-1-(imidazol-4-yl)glycerol 3-phosphate + 5-amino-1-(5-phospho-beta-D-ribosyl)imidazole-4-carboxamide + L-glutamate + H(+)
- HisB2, Imidazole glycerol-phosphate dehydratase (COG0131; EC 4.2.1.19): CACI_RS28375 (WP_015794315.1, 196 aa)
  D-erythro-1-(imidazol-4-yl)glycerol 3-phosphate = 3-(imidazol-4-yl)-2-oxopropyl phosphate + H2O
- HIS2, Histidinol phosphatase, PHP family (COG1387; EC 3.1.3.15): CACI_RS21825 (WP_015793005.1, 579 aa), CACI_RS24060 (WP_015793454.1, 332 aa), CACI_RS40300 (WP_015796703.1, 281 aa)
  L-histidinol phosphate + H2O = L-histidinol + phosphate
- HisD, Histidinol dehydrogenase (COG0141; EC 1.1.1.23): CACI_RS28385 (WP_015794317.1, 450 aa)
  L-histidinol + 2 NAD(+) + H2O = L-histidine + 2 NADH + 3 H(+)
Not found in this genome: HisB1/GmhB (COG0241)

Pathway or system: Histidine biosynthesis.
